AGORA2 Providencia burhodogranariea DSM 19968: Tetrahydrobiopterin metabolism
Organism: Providencia burhodogranariea DSM 19968
3 reactions and 2 genes.
Reactions are grouped by the subsystem they have in other AGORA2 strains.

reaction | equation | compartment | EC | gene rule | PMID
6, 7-Dihydropteridine Reductase | 6,7-dihydrobiopterin + H+ + NADH => NAD+ + 5,6,7,8-tetrahydrobiopterin | cytoplasm | 1.5.1.34 | OOA_RS00280 | -
GTP Cyclohydrolase I | GTP + H2O => 7,8-dihydroneopterin 3-triphosphate(4-) + Formate + H+ | cytoplasm | 3.5.4.16 | OOA_RS09860 | -
NADPH:6, 7-Dihydropteridine Oxidoreductase Ec:1.5.1.34 | 6,7-dihydrobiopterin + H+ + NADPH => NADP+ + 5,6,7,8-tetrahydrobiopterin | cytoplasm | - | OOA_RS00280 | -